Terpenoid backbone biosynthesis - Leucobacter muris
KEGG pathway leu00900
Organism: Leucobacter muris (Prokaryotes > Bacteria > Actinomycetota > Leucobacter)
Genes are placed on KEGG's reference pathway by orthology. The organism may not use every step.
Only part of this genome's gene assignments is listed here.
Class: Metabolism > Metabolism of terpenoids and polyketides

Terpenoids, also known as isoprenoids, are a large class of natural products consisting of isoprene (C5) units. There are two biosynthetic pathways, the mevalonate pathway and the non-mevalonate pathway or the MEP/DOXP pathway, for the terpenoid building blocks: isopentenyl diphosphate (IPP) and dimethylallyl diphosphate (DMAPP). The action of prenyltransferases then generates higher-order building blocks: geranyl diphosphate (GPP), farsenyl diphosphate (FPP), and geranylgeranyl diphosphate (GGPP), which are the precursors of monoterpenoids (C10), sesquiterpenoids (C15), and diterpenoids (C20), respectively. Condensation of these building blocks gives rise to the precursors of sterols (C30) and carotenoids (C40). The MEP/DOXP pathway is absent in higher animals and fungi, but in green plants the MEP/DOXP and mevalonate pathways co-exist in separate cellular compartments. The MEP/DOXP pathway, operating in the plastids, is responsible for the formation of essential oil monoterpenes and linalyl acetate, some sesquiterpenes, diterpenes, and carotenoids and phytol. The mevalonate pathway, operating in the cytosol, gives rise to triterpenes, sterols, and most sesquiterpenes.

## Reactions
- Isopentenyl diphosphate <=> Dimethylallyl diphosphate (R01123, EC 5.3.3.2). Catalysed by isopentenyl-diphosphate Delta-isomerase: Leucomu_00165.
- D-Glyceraldehyde 3-phosphate + Pyruvate <=> 1-Deoxy-D-xylulose 5-phosphate. Pyruvate + D-Glyceraldehyde 3-phosphate <=> 1-Deoxy-D-xylulose 5-phosphate + CO2 (R05636, EC 2.2.1.7). Catalysed by 1-deoxy-D-xylulose-5-phosphate synthase: dxs (Leucomu_07775).
- Geranyl diphosphate + Isopentenyl diphosphate => 2-cis,6-trans-Farnesyl diphosphate. Geranyl diphosphate + Isopentenyl diphosphate <=> 2-cis,6-trans-Farnesyl diphosphate + Diphosphate (R08528, EC 2.5.1.68). Catalysed by short-chain Z-isoprenyl diphosphate synthase: Leucomu_02000.
